A KEGG organism pathway
Organism: Halomonas beimenensis (Prokaryotes > Bacteria > other Gammaproteobacteria > Halomonas)
The steps and any description are KEGG's general ones. This genome's genes are matched to them by orthology.

## Reaction sequence 1
(1) Nitrate => Nitrite. Nitrite + Acceptor + H2O <=> Nitrate + Reduced acceptor (R00798, EC 1.7.99.-). Catalysed by nitrate reductase / nitrite oxidoreductase, alpha subunit: narG (BEI_3576); nitrate reductase / nitrite oxidoreductase, beta subunit: narH (BEI_3575); assimilatory nitrate reductase catalytic subunit: nasA (BEI_2659); nitrate reductase gamma subunit: narI (BEI_3573). Alternatively: Nitrate + Hydroquinone <=> Nitrite + Quinone + H2O (R09497, EC 1.7.5.1). Catalysed by nitrate reductase / nitrite oxidoreductase, alpha subunit: narG; nitrate reductase / nitrite oxidoreductase, beta subunit: narH; nitrate reductase gamma subunit: narI.
(2) Nitrite => Ammonia. Ammonia + 3 NAD+ + 2 H2O <=> Nitrite + 3 NADH + 3 H+ (R00787, EC 1.7.1.15, 1.7.1.4). Catalysed by nitrite reductase (NADH) large subunit: nirB2 (BEI_2663); nitrite reductase (NADH) small subunit: nirD (BEI_2664); nitrite reductase [NAD(P)H] large subunit: nirB1 (BEI_2662).

## Reaction sequence 2 (genes listed for only part of it)
(1) Nitrate <=> Nitrite. Reaction R00798 (narG, narH, nasA, narI), as in step 1 of reaction sequence 1.
(2) Nitrite => Nitric oxide. Reaction R00783 or R00785. No gene is listed for this step.
(3) Nitric oxide => Nitrous oxide. 2 Nitric oxide + 2 Ferrocytochrome c + 2 H+ <=> Nitrous oxide + 2 Ferricytochrome c + H2O (R00294, EC 1.7.2.5). Catalysed by nitric oxide reductase subunit C: norC (BEI_3590); nitric oxide reductase subunit B: norB (BEI_3589).
(4) Nitrous oxide => Nitrogen. Nitrogen + 2 Ferricytochrome c + H2O <=> Nitrous oxide + 2 Ferrocytochrome c + 2 H+ (R02804, EC 1.7.2.4). Catalysed by nitrous-oxide reductase: nosZ (BEI_3619).

## Further reactions
  Nitrite => Ammonia. Ammonia + 3 NADP+ + 2 H2O <=> Nitrite + 3 NADPH + 3 H+ (R00789, EC 1.7.1.4). Catalysed by nitrite reductase [NAD(P)H] large subunit: nirB1.
  Ammonia => L-Glutamine. ATP + L-Glutamate + Ammonia <=> ADP + Orthophosphate + L-Glutamine (R00253, EC 6.3.1.2). Catalysed by glutamine synthetase: BEI_0630, BEI_1134, BEI_1145, BEI_3506.
  L-Glutamate <=> Ammonia. L-Glutamate + NAD+ + H2O <=> 2-Oxoglutarate + Ammonia + NADH + H+ (R00243, EC 1.4.1.2, 1.4.1.3). Catalysed by glutamate dehydrogenase (NAD(P)+): BEI_0521, BEI_0597; glutamate dehydrogenase: gdhB (BEI_2441).
  L-Glutamate <=> Ammonia. L-Glutamate + NADP+ + H2O <=> 2-Oxoglutarate + Ammonia + NADPH + H+ (R00248, EC 1.4.1.13, 1.4.1.3). Catalysed by glutamate dehydrogenase (NAD(P)+): BEI_0521, BEI_0597; glutamate synthase (NADPH) large chain: gltB (BEI_3161); glutamate synthase (NADPH) small chain: gltD (BEI_3160).
  L-Glutamine => L-Glutamate. 2 L-Glutamate + NADP+ <=> L-Glutamine + 2-Oxoglutarate + NADPH + H+ (R00114, EC 1.4.1.13). Catalysed by glutamate synthase (NADPH) large chain: gltB; glutamate synthase (NADPH) small chain: gltD.
  CO2 => HCO3-. HCO3- + H+ <=> CO2 + H2O (R10092, EC 4.2.1.1). Catalysed by carbonic anhydrase: cynT (BEI_1838).
  Nitrile => Ammonia. Nitrile + 2 H2O <=> Carboxylate + Ammonia (R00540, EC 3.5.5.1). Catalysed by nitrilase: BEI_2984.

Name of this pathway: Nitrogen metabolism - Halomonas beimenensis
KEGG pathway hbe00910
Class: Metabolism > Energy metabolism

## Modules complete in this genome
  Dissimilatory nitrate reduction, nitrate => ammonia (M00530)
